1,4-dihydroxy-2-naphthoate biosynthesis in Flaviflexus salsibiostraticola

Class: Quinol/quinone metabolism. Proteins placed by automatic annotation (unreviewed entries).

Sub-pathway: 1,4-dihydroxy-2-naphthoate from chorismate
Step 2 of 7: 2-succinyl-5-enolpyruvyl-6-hydroxy-3-cyclohexene-1-carboxylic-acid synthase (EC 2.2.1.9). Genes: menD (EJO69_06260, A0A3Q8WTH8)
  isochorismate + 2-oxoglutarate + H(+) = 5-enolpyruvoyl-6-hydroxy-2-succinyl-cyclohex-3-ene-1-carboxylate + CO2 [RHEA:25593]
Step 4 of 7: o-succinylbenzoate synthase (EC 4.2.1.113). Genes: menC (EJO69_06265, A0A3S8Z9E6)
  (1R,6R)-6-hydroxy-2-succinyl-cyclohexa-2,4-diene-1-carboxylate = 2-succinylbenzoate + H2O [RHEA:10196]
Step 6 of 7: 1,4-dihydroxy-2-naphthoyl-CoA synthase (EC 4.1.3.36). Genes: menB (EJO69_06270, A0A3Q8WTJ3)
  2-succinylbenzoyl-CoA + H(+) = 1,4-dihydroxy-2-naphthoyl-CoA + H2O [RHEA:26562]
